MapMan bin: RNA biosynthesis > RNA polymerase II-dependent transcription > transcription elongation > PAF1C transcription initiation and elongation complex > component ELF7/PAF1
Species: Oryza brachyantha
Database: MapMan bin assignment (PLAZA 5.0)
Identifier: 15.3.5.1.1
Parent bin: RNA biosynthesis > RNA polymerase II-dependent transcription > transcription elongation > PAF1C transcription initiation and elongation complex

Genes assigned to this bin (1):
- OB08G13670
